Tyrosine metabolism - Pseudoalteromonas marina
KEGG pathway pmaa00350
Organism: Pseudoalteromonas marina (Prokaryotes > Bacteria > other Gammaproteobacteria > Pseudoalteromonas)
The steps and any description are KEGG's general ones. This genome's genes are matched to them by orthology.
Class: Metabolism > Amino acid metabolism

[Reactions]
L-Tyrosine <=> 3-(4-Hydroxyphenyl)pyruvate. L-Tyrosine + 2-Oxoglutarate <=> 3-(4-Hydroxyphenyl)pyruvate + L-Glutamate (R00734, EC 2.6.1.1). Catalysed by aspartate aminotransferase: CPA52_11315.
3-(4-Hydroxyphenyl)pyruvate => Homogentisate. 3-(4-Hydroxyphenyl)pyruvate + Oxygen <=> Homogentisate + CO2 (R02521, EC 1.13.11.27). Catalysed by 4-hydroxyphenylpyruvate dioxygenase: hppD (CPA52_04445).
4-Fumarylacetoacetate => Acetoacetate + Fumarate. Acetoacetate + Fumarate <=> 4-Fumarylacetoacetate + H2O (R01364, EC 3.7.1.2). Catalysed by fumarylacetoacetase: fahA (CPA52_04440).
5-Carboxymethyl-2-hydroxymuconate <=> 5-Carboxy-2-oxohept-3-enedioate (R04379, EC 5.3.3.10). Catalysed by 5-carboxymethyl-2-hydroxymuconate isomerase: CPA52_01820.
Tyramine => 4-Hydroxyphenylacetaldehyde. Tyramine + H2O + Oxygen <=> 4-Hydroxyphenylacetaldehyde + Ammonia + Hydrogen peroxide (R02382, EC 1.4.3.4). Catalysed by monoamine oxidase: CPA52_06930.
Succinate semialdehyde => Succinate. Succinate semialdehyde + NAD+ + H2O <=> Succinate + NADH + H+ (R00713, EC 1.2.1.16). Catalysed by succinate-semialdehyde dehydrogenase / glutarate-semialdehyde dehydrogenase: CPA52_03285, gabD (CPA52_14130).
Succinate semialdehyde => Succinate. Succinate semialdehyde + NADP+ + H2O <=> Succinate + NADPH + H+ (R00714, EC 1.2.1.16, 1.2.1.79). Catalysed by succinate-semialdehyde dehydrogenase / glutarate-semialdehyde dehydrogenase: CPA52_03285, gabD.
Dopamine => 3,4-Dihydroxyphenylacetaldehyde. Dopamine + H2O + Oxygen <=> 3,4-Dihydroxyphenylacetaldehyde + Ammonia + Hydrogen peroxide (R04300, EC 1.4.3.4). Catalysed by monoamine oxidase: CPA52_06930.
3-Methoxytyramine => 3-Methoxy-4-hydroxyphenylacetaldehyde. 3-Methoxytyramine + H2O + Oxygen <=> 3-Methoxy-4-hydroxyphenylacetaldehyde + Hydrogen peroxide + Ammonia (R04890, EC 1.4.3.4). Catalysed by monoamine oxidase: CPA52_06930.
L-Noradrenaline => 3,4-Dihydroxymandelaldehyde. L-Noradrenaline + H2O + Oxygen <=> 3,4-Dihydroxymandelaldehyde + Ammonia + Hydrogen peroxide (R02532, EC 1.4.3.4). Catalysed by monoamine oxidase: CPA52_06930.
L-Normetanephrine => 3-Methoxy-4-hydroxyphenylglycolaldehyde. L-Normetanephrine + H2O + Oxygen <=> 3-Methoxy-4-hydroxyphenylglycolaldehyde + Ammonia + Hydrogen peroxide (R04893, EC 1.4.3.4). Catalysed by monoamine oxidase: CPA52_06930.
L-Adrenaline => 3,4-Dihydroxymandelaldehyde. L-Adrenaline + H2O + Oxygen <=> 3,4-Dihydroxymandelaldehyde + Methylamine + Hydrogen peroxide (R02919, EC 1.4.3.4). Catalysed by monoamine oxidase: CPA52_06930.
L-Metanephrine => 3-Methoxy-4-hydroxyphenylglycolaldehyde. L-Metanephrine + H2O + Oxygen <=> 3-Methoxy-4-hydroxyphenylglycolaldehyde + Hydrogen peroxide + Methylamine (R04894, EC 1.4.3.4). Catalysed by monoamine oxidase: CPA52_06930.
3,4-Dihydroxyphenylethyleneglycol <=> 3,4-Dihydroxymandelaldehyde. 3,4-Dihydroxyphenylethyleneglycol + NAD+ <=> 3,4-Dihydroxymandelaldehyde + NADH + H+ (R04880, EC 1.1.1.1). Catalysed by S-(hydroxymethyl)glutathione dehydrogenase / alcohol dehydrogenase: CPA52_07450.
